Coenzyme metabolism > molybdenum cofactor biosynthesis > molybdopterin biosynthesis > molybdopterin synthase complex
Elaeis guineensis, MapMan bin assignment (PLAZA 5.0)

Identifier: 7.1.2.2
Parent bin: Coenzyme metabolism > molybdenum cofactor biosynthesis > molybdopterin biosynthesis
Child terms with annotated genes: Coenzyme metabolism > molybdenum cofactor biosynthesis > molybdopterin biosynthesis > molybdopterin synthase complex > catalytic component CNX6 (2); Coenzyme metabolism > molybdenum cofactor biosynthesis > molybdopterin biosynthesis > molybdopterin synthase complex > sulfur carrier component CNX7 (1)

Coenzyme metabolism > molybdenum cofactor biosynthesis > molybdopterin biosynthesis > molybdopterin synthase complex > catalytic component CNX6 (2):
p5.00_sc00017_p0292, p5.00_sc00207_p0005

Coenzyme metabolism > molybdenum cofactor biosynthesis > molybdopterin biosynthesis > molybdopterin synthase complex > sulfur carrier component CNX7 (1):
p5.00_sc00025_p0171
